XMP biosynthesis via salvage pathway in Litoreibacter albidus

Class: Purine metabolism. Proteins placed by automatic annotation (unreviewed entries).

Sub-pathway: XMP from xanthine
Step 1 of 1: xanthine phosphoribosyltransferase (EC 2.4.2.22); hypoxanthine phosphoribosyltransferase (EC 2.4.2.8). Genes: gpt (SAMN04488001_1119, A0A1H2TBY2)
  XMP + diphosphate = xanthine + 5-phospho-alpha-D-ribose 1-diphosphate [RHEA:10800]
  GMP + diphosphate = guanine + 5-phospho-alpha-D-ribose 1-diphosphate [RHEA:25424]
  IMP + diphosphate = hypoxanthine + 5-phospho-alpha-D-ribose 1-diphosphate [RHEA:17973]
